Path2Models BMID000000140689: Citrate cycle (TCA cycle)
Organism: Uncultured termite group 1 bacterium phylotype Rs-D17
17 reactions and 21 genes.
The model assigns no subsystems; reactions are grouped by the KEGG pathway of their KEGG reaction, so a group may be only a fragment of its pathway. Arrows are two-way because the pipeline did not curate directions.

- H2O + fumarate(2-) ⇌ (S)-malate in the intracellular. (S)-malate hydro-lyase (fumarate-forming) (EC 4.2.1.2), encoded by TGRD_288 or TGRD_289 or MetaCyc_GJAD_314_MONOMER or MetaCyc_GJAD_315_MONOMER.
- H(+) + NADH(2-) + oxaloacetate ⇌ NAD(+) + (S)-malate in the intracellular. (S)-malate:NAD+ oxidoreductase (EC 1.1.1.299, 1.1.1.37, 1.1.1.38), no gene assigned.
- H(+) + NADH(2-) + Enzyme N6-(lipoyl)lysine ⇌ dihydrolipoylprotein + NAD(+) in the intracellular. enzyme N6-(dihydrolipoyl)lysine:NAD+ oxidoreductase (EC 1.8.1.4), encoded by TGRD_413 or TGRD_245 or TGRD_246 or TGRD_247 or TGRD_355 or TGRD_278 or TGRD_279 or TGRD_280 or TGRD_281.
- dihydrolipoylprotein + succinyl-CoA(5-) ⇌ CoA + [Dihydrolipoyllysine-residue succinyltransferase] S-succinyldihydrolipoyllysine in the intracellular. succinyl-CoA:enzyme N6-(dihydrolipoyl)lysine S-succinyltransferase (EC 2.3.1.61), encoded by TGRD_245 or TGRD_246 or TGRD_247 or TGRD_355 or TGRD_413.
- [Dihydrolipoyllysine-residue succinyltransferase] S-succinyldihydrolipoyllysine + Thiamine diphosphate ⇌ 3-Carboxy-1-hydroxypropyl-ThPP + Enzyme N6-(lipoyl)lysine in the intracellular. R03316 (EC 1.2.4.2), encoded by TGRD_245 or TGRD_246 or TGRD_247 or TGRD_355 or TGRD_413.
- 2 H(+) + 2-oxoglutarate + Thiamine diphosphate ⇌ CO(2) + 3-Carboxy-1-hydroxypropyl-ThPP in the intracellular. R00621 (EC 1.2.4.2), encoded by TGRD_245 or TGRD_246 or TGRD_247 or TGRD_355 or TGRD_413.
- H(+) + oxaloacetate + GTP ⇌ CO(2) + GDP(2-) + phosphoenolpyruvate in the intracellular. GTP:oxaloacetate carboxy-lyase (adding GTP;phosphoenolpyruvate-forming) (EC 4.1.1.32), encoded by TGRD_334 or MetaCyc_GJAD_360_MONOMER.
- H(+) + CO(2) + phosphoenolpyruvate + IDP ⇌ ITP(3-) + oxaloacetate in the intracellular. ITP:oxaloacetate carboxy-lyase (adding ITP; phosphoenolpyruvate-forming) (EC 4.1.1.32, 4.1.1.49), encoded by TGRD_334.
- CO(2) + ADP + phosphoenolpyruvate ⇌ ATP + oxaloacetate in the intracellular. ATP:oxaloacetate carboxy-lyase (transphosphorylating;phosphoenolpyruvate-forming) (EC 4.1.1.49), encoded by TGRD_334 or MetaCyc_GJAD_360_MONOMER.
- H2O + acetyl-CoA(4-) + oxaloacetate ⇌ H(+) + CoA + citrate in the intracellular. acetyl-CoA:oxaloacetate C-acetyltransferase (thioester-hydrolysing) (EC 2.3.3.1, 2.3.3.3, 4.1.3.7), no gene assigned.
- H2O + cis-aconitate(3-) ⇌ citrate in the intracellular. citrate hydro-lyase (cis-aconitate-forming) (EC 4.2.1.3, 4.2.1.4), no gene assigned.
- H(+) + CO(2) + reduced ferredoxin + acetyl-CoA(4-) ⇌ CoA + oxidized ferredoxin + pyruvate in the intracellular. pyruvate:ferredoxin 2-oxidoreductase (CoA-acetylating) (EC 1.2.7.-, 1.2.7.1), encoded by TGRD_278 or TGRD_279 or TGRD_280 or TGRD_281 or TGRD_413 or MetaCyc_GJAD_304_MONOMER or MetaCyc_GJAD_305_MONOMER or MetaCyc_GJAD_306_MONOMER or MetaCyc_GJAD_307_MONOMER.
- 2 H(+) + CO(2) + 2 reduced ferredoxin + succinyl-CoA(5-) ⇌ CoA + 2 oxidized ferredoxin + 2-oxoglutarate in the intracellular. 2-oxoglutarate:ferredoxin oxidoreductase (decarboxylating) (EC 1.2.7.3), encoded by TGRD_245 or TGRD_246 or TGRD_247 or TGRD_355 or TGRD_413.
- H(+) + oxalatosuccinate(3-) ⇌ CO(2) + 2-oxoglutarate in the intracellular. oxalosuccinate carboxy-lyase (2-oxoglutarate-forming) (EC 1.1.1.41, 1.1.1.42, 4.1.1.-), no gene assigned.
- H(+) + H(+) + pyruvate + Thiamine diphosphate ⇌ CO(2) + 2-Hydroxyethyl-ThPP in the intracellular. pyruvate:thiamin diphosphate acetaldehydetransferase (decarboxylating) (EC 1.2.4.1, 2.2.1.6, 4.1.1.1), encoded by TGRD_685 or TGRD_686 or TGRD_413 or TGRD_278 or TGRD_279 or TGRD_280 or TGRD_281.
- H(+) + [Dihydrolipoyllysine-residue acetyltransferase] S-acetyldihydrolipoyllysine + Thiamine diphosphate ⇌ 2-Hydroxyethyl-ThPP + Enzyme N6-(lipoyl)lysine in the intracellular. R03270 (EC 1.2.4.1), encoded by TGRD_413 or TGRD_278 or TGRD_279 or TGRD_280 or TGRD_281.
- dihydrolipoylprotein + acetyl-CoA(4-) ⇌ CoA + [Dihydrolipoyllysine-residue acetyltransferase] S-acetyldihydrolipoyllysine in the intracellular. acetyl-CoA:enzyme N6-(dihydrolipoyl)lysine S-acetyltransferase (EC 2.3.1.12), encoded by TGRD_413 or TGRD_278 or TGRD_279 or TGRD_280 or TGRD_281.